A KEGG organism pathway
Organism: Streptomyces nodosus (Prokaryotes > Bacteria > Actinomycetota > Streptomyces)
Genes are placed on KEGG's reference pathway by orthology. The organism may not use every step.
Only part of this genome's gene assignments is listed here.

[Reactions]
- Decaprenol phosphate + UDP-N-acetyl-D-glucosamine => GlcNAc-pyrophosphoryldecaprenol. UDP-N-acetyl-D-glucosamine + Decaprenol phosphate <=> UMP + GlcNAc-pyrophosphoryldecaprenol (R12075, EC 2.7.8.35). Catalysed by UDP-GlcNAc:undecaprenyl-phosphate/decaprenyl-phosphate GlcNAc-1-phosphate transferase: CP978_18155, CP978_23055.

Name of this pathway: Arabinogalactan biosynthesis - Mycobacterium - Streptomyces nodosus
KEGG pathway snq00572
Class: Metabolism > Glycan biosynthesis and metabolism
